Proton-coupled neutral amino acid transporters

Organism: Rattus norvegicus
Source: Reactome R-RNO-428559

Inferred computationally, by protein orthology, from the curated human pathway; names of forms and residue numbers follow that pathway's proteins.

PMID: 12748860

Parent pathway: SLC-mediated transport of amino acids

Steps (the source gives no order):

Reaction 1: SLC36A2 cotransports Gly, L-Pro with H+ from extracellular region to cytosol
Equation: H+ [extracellular region] + Gly, L-Pro [extracellular region] → Gly, L-Pro [cytosol] + H+ [cytosol]
Catalyst: Slc36a2 [plasma membrane], amino acid transmembrane transporter activity
Where:
  Gly, L-Pro = any of Gly, L-Pro
  Gly = glycine zwitterion
  L-Pro = L-proline zwitterion
PMID: 12809675

Reaction 2: SLC36A1-mediated uptake of glycine, proline, and alanine
Equation: H+ [extracellular region] + ligands of SLC36A1 [extracellular region] → ligands of SLC36A1 [cytosol] + H+ [cytosol]
Catalyst: Slc36a1 [plasma membrane], amino acid transmembrane transporter activity
Where:
  ligands of SLC36A1 = any of Gly, L-Pro, L-Ala
  L-Ala = L-alanine zwitterion
PMID: 12527723
Follows, from another pathway: SLC1A4-mediated exchange of extracellular alanine for cytosolic serine, threonine, or cysteine (in Amino acid transport across the plasma membrane)

Genes (2): Slc36a1, Slc36a2